A KEGG organism pathway
Organism: Sylvia atricapilla (blackcap) (Eukaryotes > Animals > Birds > Passeriformes)
Derived from the reference map by orthology, which does not show that the pathway is active here.
Only part of this genome's gene assignments is listed here.

## Reactions
  cis-4-Hydroxy-D-proline => 1-Pyrroline-4-hydroxy-2-carboxylate. cis-4-Hydroxy-D-proline + Oxygen <=> 1-Pyrroline-4-hydroxy-2-carboxylate + Hydrogen peroxide (R04221, EC 1.4.3.3). Catalysed by D-amino-acid oxidase: DAO (136369000).
  D-Ornithine => 5-Amino-2-oxopentanoic acid. D-Ornithine + H2O + Oxygen <=> 5-Amino-2-oxopentanoic acid + Ammonia + Hydrogen peroxide (R02457, EC 1.4.3.3). Catalysed by D-amino-acid oxidase: DAO.
  D-Arginine => 5-Guanidino-2-oxopentanoate. D-Arginine + H2O + Oxygen <=> 5-Guanidino-2-oxopentanoate + Ammonia + Hydrogen peroxide (R02923, EC 1.4.3.3). Catalysed by D-amino-acid oxidase: DAO.
  D-Aspartate => Oxaloacetate. D-Aspartate + H2O + Oxygen <=> Oxaloacetate + Ammonia + Hydrogen peroxide (R00359, EC 1.4.3.1). Catalysed by D-aspartate oxidase: DDO (136359006).
  D-Glutamine => D-Glutamate. D-Glutamine + H2O <=> D-Glutamate + Ammonia (R01579, EC 3.5.1.2). Catalysed by glutaminase: GLS (136363365).
  D-Glutamate => 5-Oxo-D-proline. D-Glutamate <=> 5-Oxo-D-proline + H2O (R01583, EC 4.2.1.48). Catalysed by D-glutamate cyclase: DGLUCY (136362937).
  L-Serine <=> D-Serine (R00589, EC 5.1.1.18). Catalysed by serine racemase: SRR (136370095).
  D-Serine <=> Pyruvate. D-Serine <=> Pyruvate + Ammonia (R00221, EC 4.3.1.18). Catalysed by D-serine ammonia-lyase: 136362328.
  D-Proline => 1-Pyrroline-2-carboxylate. D-Proline + Oxygen <=> 1-Pyrroline-2-carboxylate + Hydrogen peroxide (R02894, EC 1.4.3.3). Catalysed by D-amino-acid oxidase: DAO.

Name of this pathway: D-Amino acid metabolism - Sylvia atricapilla (blackcap)
KEGG pathway sati00470
Class: Metabolism > Metabolism of other amino acids
